Pathway: Quorum sensing - Burkholderia ambifaria AMMD
KEGG pathway bam02024
Organism: Burkholderia ambifaria AMMD (Prokaryotes > Bacteria > Betaproteobacteria > Burkholderia)
Genes are placed on KEGG's reference pathway by orthology. The organism may not use every step.
Class: Cellular Processes > Cellular community - prokaryotes

Quorum sensing (QS) is a regulatory system that allows bacteria to share information about cell density and adjust gene expression accordingly. All QS bacteria produce and release chemical signal molecules called autoinducers (AIs) that increase in concentration as a function of cell density. The most commonly studied AIs belong to one of the following three categories: acylated homoserine lactones, also referred to as AI-1, used by Gram-negative bacteria; peptide signals, used by Gram-positive bacteria; and AI-2, used by both Gram-negative and Gram-positive bacteria. QS can be divided into at least 4 steps: production of AIs by the bacterial cell; release of AIs, either actively or passively, into the surrounding environment; recognition of AIs by specific receptors; and leading to changes in gene regulation once they exceed a threshold concentration. The processes controlled by QS include virulence, competence, conjugation, antibiotic production, motility, sporulation, and biofilm formation.

Interactions and regulation (reference wiring, genes placed by orthology):
- Bamb_5040 [lasR] induces expression of Bamb_5767 [pqsE], Bamb_0439 [trpE], Bamb_0438 [trpG] and Bamb_4118 [rhlI]/Bamb_6053 [rhlI].
- Bamb_4118 [rhlI]/Bamb_6053 [rhlI] is linked to Bamb_4116 [solR] via N-Octanoyl-L-homoserine lactone.
- Bamb_4116 [solR] induces expression of Bamb_4118 [rhlI]/Bamb_6053 [rhlI].
- Bamb_4116 [solR] acts indirectly on Bamb_3836 [zmpA], Bamb_4475 [zmpB] and Bamb_5108 [bcl].
- Bamb_5286 [rpfF] is linked to Bamb_5285 [gmr] via cis-2-Dodecenoic acid.
- Bamb_5285 [gmr] acts indirectly on Bamb_3836 [zmpA], Bamb_4475 [zmpB] and Bamb_5108 [bcl].
- Bamb_1214 [crp]/Bamb_2589 [crp] induces expression of Bamb_2647 [zur].
- Bamb_4116 [solR] induces expression of Bamb_1081 [qsmR] and Bamb_6466 [toxJ]/Bamb_6468 [toxJ].
- Bamb_6466 [toxJ]/Bamb_6468 [toxJ] induces expression of Bamb_1628 [toxC], Bamb_1629 [ribA]/Bamb_4122 [ribA], Bamb_1626 [toxD], Bamb_0821 [ribD] and Bamb_0040 [oprM] group (Bamb_0040 [oprM], Bamb_1331 [oprM], Bamb_1387 [oprM], Bamb_1522 [oprM], Bamb_1633 [oprM], Bamb_2098 [oprM], Bamb_2654 [oprM], Bamb_5986 [oprM]).
- Bamb_1081 [qsmR] induces expression of Bamb_0165 [flhC] and Bamb_0164 [flhD]/Bamb_6190 [flhD].

Genes:
- Bamb_1413: RNA chaperone Hfq [K03666]
- Bamb_1745: RNA-binding protein Hfq [K03666]
- Bamb_5040: transcriptional regulator, LuxR family [K18304]
- Bamb_0439: anthranilate synthase, component I [K01657; EC 4.1.3.27]
- Bamb_0438: anthranilate synthase, component II [K01658; EC 4.1.3.27]
- Bamb_5767: beta-lactamase domain protein [K20257; EC 3.1.2.32]
- Bamb_4118: autoinducer synthesis protein [K13061; EC 2.3.1.184]
- Bamb_6053: autoinducer synthesis protein [K13061; EC 2.3.1.184]
- Bamb_4509: alpha/beta hydrolase fold protein [K18100; EC 2.4.1.-]
- Bamb_4507: glycosyl transferase, family 28 [K18101; EC 2.4.1.-]
- Bamb_3397: rhamnosyltransferase [K12990; EC 2.4.1.-]
- Bamb_4505: rhamnosyltransferase [K12990; EC 2.4.1.-]
- Bamb_0630: 3-deoxy-D-arabinoheptulosonate-7-phosphate synthase [K01626; EC 2.5.1.54]
- Bamb_4886: 3-deoxy-D-arabinoheptulosonate-7-phosphate synthase [K01626; EC 2.5.1.54]
- Bamb_0164: Flagellar transcriptional activator, FlhD subunit [K02403]
- Bamb_6190: putative flagellar transcriptional activator FlhD [K02403]
- Bamb_0165: Flagellar transcriptional activator, FlhC subunit [K02402]
- Bamb_2322: two component transcriptional regulator, winged helix family [K07667]
- Bamb_2004: type II secretion system protein E [K20527; EC 7.4.2.8]
- Bamb_6635: type II secretion system protein E [K20527; EC 7.4.2.8]
- Bamb_2005: Conjugal transfer protein TrbC [K20528]
- Bamb_6634: Conjugal transfer protein TrbC [K20528]
- Bamb_2006: putative conjugal transfer trbD transmembrane protein [K20529]
- Bamb_6633: Conjugal transfer TrbD family protein [K20529]
- Bamb_2007: AAA ATPase [K20530; EC 7.4.2.8]
- Bamb_6632: type IV secretion/conjugal transfer ATPase, VirB4 family [K20530; EC 7.4.2.8]
- Bamb_2008: putative conjugal transfer TrbJ signal peptide protein [K20266]
- Bamb_6627: TrbJ protein of DNA transfer system [K20266]
- Bamb_2010: TrbL/VirB6 plasmid conjugal transfer protein [K07344]
- Bamb_6625: TrbL/VirB6 plasmid conjugal transfer protein [K07344]
- Bamb_2011: Conjugal transfer protein [K20531]
- Bamb_6631: Conjugal transfer protein [K20531]
- Bamb_2012: Conjugal transfer protein TrbG/VirB9/CagX [K20532]
- Bamb_6630: Conjugal transfer protein TrbG/VirB9/CagX [K20532]
- Bamb_6629: Conjugal transfer TrbH family protein [K20267]
- Bamb_2013: conjugation TrbI family protein [K20533]
- Bamb_6628: conjugation TrbI family protein [K20533]
- Bamb_1117: extracellular solute-binding protein, family 1 [K02055]
- Bamb_1590: ABC transporter, periplasmic ligand binding protein [K02055]
- Bamb_3297: extracellular solute-binding protein, family 1 [K02055]
- Bamb_3926: extracellular solute-binding protein, family 1 [K02055]
- Bamb_4296: ABC spermidine/putrescine transporter, periplasmic ligand binding protein [K02055]
- Bamb_5370: extracellular solute-binding protein, family 1 [K02055]
- Bamb_1115: binding-protein-dependent transport systems inner membrane component [K02053]
- Bamb_1116: binding-protein-dependent transport systems inner membrane component [K02053]
- Bamb_1593: binding-protein-dependent transport systems inner membrane component [K02053]
- Bamb_3299: binding-protein-dependent transport systems inner membrane component [K02053]
- Bamb_4294: binding-protein-dependent transport systems inner membrane component [K02053]
- Bamb_5374: binding-protein-dependent transport systems inner membrane component [K02053]
- Bamb_1592: carbohydrate ABC transporter membrane protein 1, CUT1 family [K02054]
- Bamb_3298: binding-protein-dependent transport systems inner membrane component [K02054]
- Bamb_4295: binding-protein-dependent transport systems inner membrane component [K02054]
- Bamb_5375: binding-protein-dependent transport systems inner membrane component [K02054]
- Bamb_1114: ABC transporter related protein [K02052]
- Bamb_1591: ABC transporter related protein [K02052]
- Bamb_3296: spermidine/putrescine ABC transporter ATPase subunit [K02052]
- Bamb_4297: spermidine/putrescine ABC transporter ATPase subunit [K02052]
- Bamb_5376: ABC transporter related protein [K02052]
- Bamb_0076: amino acid/amide ABC transporter substrate-binding protein, HAAT family [K01999]
- Bamb_0080: amino acid/amide ABC transporter substrate-binding protein, HAAT family [K01999]
- Bamb_0104: amino acid/amide ABC transporter substrate-binding protein, HAAT family [K01999]
- Bamb_0192: amino acid/amide ABC transporter substrate-binding protein, HAAT family [K01999]
- Bamb_1044: amino acid/amide ABC transporter substrate-binding protein, HAAT family [K01999]
- Bamb_2293: amino acid/amide ABC transporter substrate-binding protein, HAAT family [K01999]
- Bamb_2526: amino acid/amide ABC transporter substrate-binding protein, HAAT family [K01999]
- Bamb_3392: amino acid/amide ABC transporter substrate-binding protein, HAAT family [K01999]
- Bamb_3506: amino acid/amide ABC transporter substrate-binding protein, HAAT family [K01999]
- Bamb_3768: amino acid/amide ABC transporter substrate-binding protein, HAAT family [K01999]
- Bamb_4432: L-valine-binding protein / L-isoleucine-binding protein / L-leucine-binding protein [K01999]
- Bamb_4669: amino acid/amide ABC transporter substrate-binding protein, HAAT family [K01999]
- Bamb_5105: amino acid/amide ABC transporter substrate-binding protein, HAAT family [K01999]
- Bamb_5249: amino acid/amide ABC transporter substrate-binding protein, HAAT family [K01999]
- Bamb_5317: amino acid/amide ABC transporter substrate-binding protein, HAAT family [K01999]
- Bamb_6057: amino acid/amide ABC transporter substrate-binding protein, HAAT family [K01999]
- Bamb_0077: amino acid/amide ABC transporter membrane protein 1, HAAT family [K01997]
- Bamb_0081: amino acid/amide ABC transporter membrane protein 1, HAAT family [K01997]
- Bamb_1294: amino acid/amide ABC transporter membrane protein 1, HAAT family [K01997]
- Bamb_2544: amino acid/amide ABC transporter membrane protein 1, HAAT family [K01997]
- Bamb_3391: amino acid/amide ABC transporter membrane protein 1, HAAT family [K01997]
- Bamb_4431: L-valine ABC transporter membrane protein / L-isoleucine ABC transporter membrane protein / L-leucine ABC transporter membrane protein [K01997]
- Bamb_5318: amino acid/amide ABC transporter membrane protein 1, HAAT family / amino acid/amide ABC transporter membrane protein 2, HAAT family [K01997]
- Bamb_0078: amino acid/amide ABC transporter membrane protein 2, HAAT family [K01998]
- Bamb_0082: amino acid/amide ABC transporter ATP-binding protein 1, HAAT family / amino acid/amide ABC transporter membrane protein 2, HAAT family [K01995]
- Bamb_1295: amino acid/amide ABC transporter membrane protein 2, HAAT family [K01998]
- Bamb_2543: amino acid/amide ABC transporter membrane protein 2, HAAT family [K01998]
- Bamb_3390: amino acid/amide ABC transporter membrane protein 2, HAAT family [K01998]
- Bamb_4430: L-leucine ABC transporter membrane protein / L-valine ABC transporter membrane protein / L-isoleucine ABC transporter membrane protein [K01998]
- Bamb_0074: amino acid/amide ABC transporter ATP-binding protein 1, HAAT family [K01995]
- Bamb_1296: amino acid/amide ABC transporter ATP-binding protein 1, HAAT family [K01995]
- Bamb_2542: amino acid/amide ABC transporter ATP-binding protein 1, HAAT family [K01995]
- Bamb_3389: amino acid/amide ABC transporter ATP-binding protein 1, HAAT family [K01995]
- Bamb_4429: L-valine ABC transporter ATP-binding protein / L-leucine ABC transporter ATP-binding protein / L-isoleucine ABC transporter ATP-binding protein [K01995]
- Bamb_5319: amino acid/amide ABC transporter ATP-binding protein 1, HAAT family [K01995]
- Bamb_0075: amino acid/amide ABC transporter ATP-binding protein 2, HAAT family [K01996]
- Bamb_0083: amino acid/amide ABC transporter ATP-binding protein 2, HAAT family [K01996]
- Bamb_1297: amino acid/amide ABC transporter ATP-binding protein 2, HAAT family [K01996]
- Bamb_2541: amino acid/amide ABC transporter ATP-binding protein 2, HAAT family [K01996]
- Bamb_3388: amino acid/amide ABC transporter ATP-binding protein 2, HAAT family [K01996]
- Bamb_4428: L-leucine ABC transporter ATP-binding protein / L-valine ABC transporter ATP-binding protein / L-isoleucine ABC transporter ATP-binding protein [K01996]
- Bamb_5320: amino acid/amide ABC transporter ATP-binding protein 2, HAAT family [K01996]
- Bamb_4116: transcriptional regulator, LuxR family [K19666]
- Bamb_5286: Enoyl-CoA hydratase/isomerase [K13816]
- Bamb_5285: diguanylate cyclase/phosphodiesterase with PAS/PAC sensor(s) [K14051; EC 3.1.4.52]
- Bamb_3836: ZmpA -like peptidase, Metallo peptidase, MEROPS family M04 [K20273]
- Bamb_4475: Propeptide, peptidase M4 and M36 [K20274]
- Bamb_5108: Fucose-binding lectin II [K20277]
- Bamb_0451: AMP-dependent synthetase and ligase [K01897; EC 6.2.1.3]
- Bamb_1416: AMP-dependent synthetase and ligase [K01897; EC 6.2.1.3]
- Bamb_2606: AMP-dependent synthetase and ligase [K01897; EC 6.2.1.3]
- Bamb_5782: AMP-dependent synthetase and ligase [K01897; EC 6.2.1.3]
- Bamb_6512: AMP-dependent synthetase and ligase [K01897; EC 6.2.1.3]
- Bamb_1214: cyclic nucleotide-binding protein [K10914]
- Bamb_2589: transcriptional regulator, Crp/Fnr family [K10914]
- Bamb_2647: ferric uptake regulator, Fur family [K09823]
- Bamb_1081: transcriptional regulator, IclR family [K20329]
- Bamb_6466: transcriptional regulator, LuxR family [K20330]
- Bamb_6468: transcriptional regulator, LuxR family [K20330]
- Bamb_1629: GTP cyclohydrolase II [K01497; EC 3.5.4.25]
- Bamb_4122: GTP cyclohydrolase II [K01497; EC 3.5.4.25]
- Bamb_1628: WD-40 repeat-containing protein [K20332]
- Bamb_1626: protein of unknown function DUF323 [K20333]
- Bamb_0821: 5-amino-6-(5-phosphoribosylamino)uracil reductase [K11752; EC 3.5.4.26, 1.1.1.193]
- Bamb_0040: RND efflux system, outer membrane lipoprotein, NodT family [K18139]
- Bamb_1331: RND efflux system, outer membrane lipoprotein, NodT family [K18139]
- Bamb_1387: RND efflux system, outer membrane lipoprotein, NodT family [K18139]
- Bamb_1522: RND efflux system, outer membrane lipoprotein, NodT family [K18139]
- Bamb_1633: RND efflux system, outer membrane lipoprotein, NodT family [K18139]
- Bamb_2098: RND efflux system, outer membrane lipoprotein, NodT family [K18139]
- Bamb_2654: RND efflux system, outer membrane lipoprotein, NodT family [K18139]
- Bamb_5986: RND efflux system, outer membrane lipoprotein, NodT family [K18139]
- Bamb_4866: extracellular solute-binding protein, family 5 [K15580]
- Bamb_4865: binding-protein-dependent transport systems inner membrane component [K15581]
- Bamb_4864: binding-protein-dependent transport systems inner membrane component [K15582]
- Bamb_4863: oligopeptide/dipeptide ABC transporter, ATPase subunit [K15583]
- Bamb_4862: oligopeptide/dipeptide ABC transporter, ATPase subunit [K10823]
- Bamb_4012: extracellular solute-binding protein, family 5 [K02035]
- Bamb_4017: extracellular solute-binding protein, family 5 [K02035]
- Bamb_6354: extracellular solute-binding protein, family 5 [K02035]
- Bamb_4018: binding-protein-dependent transport systems inner membrane component [K02033]
- Bamb_6355: binding-protein-dependent transport systems inner membrane component [K02033]
- Bamb_4019: binding-protein-dependent transport systems inner membrane component [K02034]
- Bamb_6356: binding-protein-dependent transport systems inner membrane component [K02034]
- Bamb_4020: ABC transporter related protein [K02031]
- Bamb_6357: ABC transporter related protein [K02031]
- Bamb_4021: ABC transporter related protein [K02032]
- Bamb_3215: protein translocase subunit yidC [K03217]
- Bamb_3992: peptidase MprA, Serine peptidase, MEROPS family S08A [K14645; EC 3.4.21.-]
- Bamb_0253: protein translocase subunit secE/sec61 gamma [K03073]
- Bamb_2288: protein translocase subunit secG [K03075]
- Bamb_0287: protein translocase subunit secY/sec61 alpha [K03076]
- Bamb_0611: protein translocase subunit yajC [K03210]
- Bamb_0472: protein translocase subunit secA [K03070; EC 7.4.2.8]
- Bamb_2869: signal recognition particle-docking protein FtsY [K03110]
- Bamb_2909: protein translocase subunit secB [K03071]
- Bamb_0493: signal recognition particle subunit FFH/SRP54 (srp54) [K03106; EC 3.6.5.4]
- Bamb_1045: Phospholipase C [K01114; EC 3.1.4.3]
- Bamb_3003: Phospholipase C [K01114; EC 3.1.4.3]
- Bamb_3198: Phospholipase C [K01114; EC 3.1.4.3]
- Bamb_3755: Phospholipase C [K01114; EC 3.1.4.3]
- Bamb_4858: Phospholipase C [K01114; EC 3.1.4.3]
- Bamb_5381: phosphoesterase [K01114; EC 3.1.4.3]
